MapMan bin: Protein homeostasis > ubiquitin-proteasome system > ubiquitin-fold protein conjugation > ubiquitin conjugation (ubiquitylation) > ubiquitin-ligase E3 activities > HECT-type E3 ligase activities
Species: Lupinus albus
Database: MapMan bin assignment (PLAZA 5.0)
Identifier: 19.2.2.1.4.1
Parent bin: Protein homeostasis > ubiquitin-proteasome system > ubiquitin-fold protein conjugation > ubiquitin conjugation (ubiquitylation) > ubiquitin-ligase E3 activities
Child terms with annotated genes: Protein homeostasis > ubiquitin-proteasome system > ubiquitin-fold protein conjugation > ubiquitin conjugation (ubiquitylation) > ubiquitin-ligase E3 activities > HECT-type E3 ligase activities > monomeric E3 ubiquitin ligase (HECT) (15)

Protein homeostasis > ubiquitin-proteasome system > ubiquitin-fold protein conjugation > ubiquitin conjugation (ubiquitylation) > ubiquitin-ligase E3 activities > HECT-type E3 ligase activities > monomeric E3 ubiquitin ligase (HECT) (15):
Lalb_Chr01g0001851, Lalb_Chr01g0018491, Lalb_Chr02g0153631, Lalb_Chr03g0025151, Lalb_Chr04g0252761, Lalb_Chr07g0188331, Lalb_Chr08g0242601, Lalb_Chr11g0064861, Lalb_Chr12g0209101, Lalb_Chr15g0088021, Lalb_Chr15g0089041, Lalb_Chr17g0344621, Lalb_Chr18g0056991, Lalb_Chr19g0139141, Lalb_Chr23g0269951
